Organism: Chenopodium quinoa
Source: MapMan bin assignment (MapMan store resource 546)

Genes assigned to this bin (2):
- aur62033020-ra
- aur62040775-ra

MapMan bin: Cell division > meiotic recombination > meiotic double strand break initiation > meiotic topoisomerase-VI complex > accessory component RHL1
Identifier: 13.3.2.1.4
Parent bin: Cell division > meiotic recombination > meiotic double strand break initiation > meiotic topoisomerase-VI complex
